RNA biosynthesis > RNA polymerase III-dependent transcription > TFIIIc transcription factor complex > TFC4/Tau131 component
Ostreococcus lucimarinus, MapMan bin assignment (Mercator4 X4, Ensembl Plants 39)

Identifier: 15.4.4.4
Parent bin: RNA biosynthesis > RNA polymerase III-dependent transcription > TFIIIc transcription factor complex

Genes assigned to this bin (1):
- OSTLU_37252 (hypothetical protein)
